miRNA regulation of DNA damage response
Equus caballus pathway, WikiPathways WP1530
This pathway was inferred from Homo sapiens pathway WP1530.gpml (WP1530_r137539) with a 81.0% conversion rate.
Classified as: microRNA pathway; DNA repair pathway

This is the first of two pathways which deals with the DNA damage response. It comprises two central gene products (ATM and ATR) influenced by different sources of DNA damage (in blue). The two central genes can both be divides into their most important genes. For the ATM pathway these are TP53 and CHEK2, while CHEK1 is most important for the ATR pathway.
The goal of this first pathway is to provide an overview of the most important gene products, processes and changes in cell condition elicited by the DNA damage response while keeping it clear and understandable.
Also some microRNAs are implemented to visualize the possible effects they can induce. By doing so a better understanding of the role microRNA play in the DNA damage response might arise.

All processes take place in the cytoplasm, except when mentioned differently.

Proteins on this pathway have targeted assays available via the CPTAC Assay Portal.

Interactions (the order is not curated; it follows the arrows of the diagram):
1. Endogenous: Collapsed replication forks Single stranded DNA replication breaks Free radicals (ROS) leads to Double-strand breaks (PMID 15668327)
2. Double-strand breaks leads to Bulky DNA lesion
3. Double-strand breaks leads to Chromatin alteration
4. Double-strand breaks leads to ATR
5. Bulky DNA lesion leads to Blocked replication (PMID 15343279)
6. Bulky DNA lesion leads to Blocked transcription (PMID 15343279)
7. Blocked replication leads to ATR (PMID 15343279)
8. ATR leads to BRCA1
9. ATR leads to H2AX
10. ATR leads to CHEK1
11. BRCA1 leads to DNA repair (dashed line)
12. H2AX leads to DNA repair (dashed line)
13. CHEK1 inhibits TLK2:METTL8 complex
14. CHEK1 leads to ABL1 (PMID 18004398, 17568790, 16805667, 17943134, 15688066, 17128209, 17380161, 17768402)
15. CHEK1 inhibits CDC25C
16. CHEK1 inhibits CDC25A (PMID 17568790, 16921403, 15339658, 17060944, 15545627)
17. TLK2:METTL8 complex leads to Chromatin remodelling (dashed line)
18. ABL1 leads to RAD52 (PMID 18004398, 17568790, 16805667, 17943134, 15688066, 17128209, 17380161, 17768402)
19. ABL1 leads to RAD51 (PMID 18004398, 17568790, 16805667, 17943134, 15688066, 17128209, 17380161, 17768402)
20. RAD52 leads to DNA repair (PMID 18004398, 17568790, 16805667, 17943134, 15688066, 17128209, 17380161, 17768402)
21. RAD51 leads to DNA repair (PMID 18004398, 17568790, 16805667, 17943134, 15688066, 17128209, 17380161, 17768402)
22. CDC25C leads to G2/M Checkpoint (dashed line)
23. CDC25A leads to CCND3:CCND1:CCND2:CDK5:CDK6:CDK4 complex
24. CCND3:CCND1:CCND2:CDK5:CDK6:CDK4 complex inhibits CDK2:CCNE2:CCNE1 complex
25. Blocked transcription leads to ATR (PMID 15343279)
26. Chromatin alteration leads to ATM
27. ATM <-> NBN:RAD50:MRE11 complex
28. ATM leads to TP53 (PMID 14993903)
29. ATM leads to BRCA1
30. ATM leads to H2AX
31. ATM leads to FANCD2
32. ATM leads to CHEK2 (PMID 14993903)
33. ATM leads to CREB1
34. ATM leads to SMC1A
35. TP53 leads to TP53AIP1:PMAIP1:BAX:BBC3 complex
36. TP53 leads to PIDD1:FAS:TNFRSF10B (LOC102150834) complex
37. TP53 leads to GADD45B:GADD45A:GADD45G:DDB2:SESN1:RRM2B complex
38. TP53 leads to hsa-mir-143/145
39. TP53 leads to hsa-mir-34b/34c
40. TP53 leads to SFN
41. TP53 leads to DNA damage ATM dependent (dashed line)
42. TP53 leads to CDKN1A
43. TP53 inhibits AKT1
44. TP53 leads to miR-143/145 polycistron (PMID 19202062)
45. TP53 inhibits CCNB2:CCNB3:CCNB1 complex
46. TP53 leads to GADD45G:GADD45B:GADD45A complex
47. TP53 inhibits CDK1
48. TP53AIP1:PMAIP1:BAX:BBC3 complex leads to CYCS (PMID 15719025)
49. CYCS leads to CASP9 (PMID 15719025, 14634621)
50. CASP9 leads to CASP3 (PMID 15719025, 14634621)
51. CASP3 leads to [Apoptosis] (dashed line; PMID 15719025, 14634621)
52. PIDD1:FAS:TNFRSF10B (LOC102150834) complex leads to CASP8 (PMID 15719025)
53. CASP8 leads to BID (PMID 15719025, 14634621)
54. CASP8 leads to CASP3 (PMID 15719025)
55. BID leads to CYCS (PMID 14634621)
56. GADD45B:GADD45A:GADD45G:DDB2:SESN1:RRM2B complex leads to DNA repair and damage prevention (dashed line)
57. SFN inhibits G2/M transition (PMID 19111245)
58. G2/M transition leads to Cell-cycle progression (dashed line; PMID 19111245)
59. CDKN1A inhibits CDK1
60. CDKN1A inhibits CDK2:CCNE2:CCNE1 complex
61. CDK1 inhibits G2/M checkpoint (dashed line)
62. CCNB2:CCNB3:CCNB1 complex leads to CDK1
63. GADD45G:GADD45B:GADD45A complex inhibits CDK1
64. FANCD2 inhibits [Cell Cycle] (dashed line)
65. CHEK2 leads to PML
66. CHEK2 inhibits CDC25C
67. CHEK2 leads to CDC25A (inhibited by MYC; PMID 19111245)
68. CHEK2 leads to E2F1
69. E2F1 leads to MIR17/92a-1 (PMID 17135268)
70. E2F1 leads to CDC20B RNA (PMID 19833767)
71. E2F1 leads to hsa-mir-15b/16-2
72. E2F1 leads to MCM7 RNA (PMID 19034270)
73. E2F1 leads to G1/S transition (PMID 19111245)
74. G1/S transition leads to Cell-cycle progression (dashed line; PMID 19111245)
75. CREB1 leads to Cell survival (dashed line)
76. SMC1A inhibits [Cell Cycle] (dashed line)
77. Exogenous: Cigarette Smoke Caffeine Radiation (UV) Clastogenes Hypoxia Genotoxic drugs leads to DNA adduct
78. Exogenous: Cigarette Smoke Caffeine Radiation (UV) Clastogenes Hypoxia Genotoxic drugs leads to Double-strand breaks (PMID 15668327)
79. DNA adduct leads to Double-strand breaks
80. Specialized: Somatic hypermutaion V(D)J recombination Class switching leads to Double-strand breaks (PMID 15668327)
81. APAF1 leads to CASP9 (PMID 15719025, 14634621)
82. Replication stress leads to ATR (promoted by ATRIP, RPA2)
83. Alkylating agents leads to ATM
84. Alkylating agents leads to ATR
85. eca-mir-421 (MIR421) leads to ATM (PMID 20080624)
86. 7-hydroxystaurosporine inhibits CHEK1
87. (eca-mir-222 (MIR222), eca-mir-181a-2 (MIR181A-2), eca-mir-221 (MIR221)) leads to CDKN1B (PMID 18521080, 17569667)
88. (eca-mir-222 (MIR222), eca-mir-181a-2 (MIR181A-2), eca-mir-221 (MIR221)) leads to CDKN1B (PMID 19273599)
89. (eca-mir-222 (MIR222), eca-mir-181a-2 (MIR181A-2), eca-mir-221 (MIR221)) leads to CDKN1B (PMID 17569667)
90. CDKN1B leads to SFN (PMID 19111245)
91. Caffeine inhibits ATM (PMID 18004398, 17568790, 16805667, 17943134, 15688066, 17128209, 17380161, 17768402)
92. Caffeine inhibits ATR (PMID 18004398, 17568790, 16805667, 17943134, 15688066, 17128209, 17380161, 17768402)
93. ROS leads to TP53
94. hsa-mir-122 leads to CCNG1 (PMID 19120703)
95. CCNG1 leads to MDM2 (PMID 15077171)
96. MDM2 inhibits TP53 (PMID 14730303)
97. ROS inhibits Estradiol (PMID 19111245)
98. Estradiol leads to CDKN1B
99. Estradiol leads to MYC (PMID 19111245)
100. Estradiol leads to CCND3:CCND1:CCND2:CDK5:CDK6:CDK4 complex (PMID 19111245)
101. MYC inhibits MIR29b-1/29a
102. MYC inhibits MIR15a/16-1
103. MYC inhibits hsa-let-7a-1/7d RNA
104. MYC leads to MIR17/92a-1 (PMID 15944709)
105. MYC inhibits MIR195/497
106. MYC inhibits CDC20B RNA
107. eca-mir-17 (MIR17) leads to CDKN1A (PMID 18212054)
108. eca-mir-106b (MIR106B) leads to CDKN1A (PMID 20406979)
109. PRKDC inhibits CHEK2
110. hsa-mir-24-1 leads to H2AX (PMID 19377482)
111. RAD1:HUS1:RAD9A complex leads to CHEK1
112. hsa-mir-210 leads to RAD52 (PMID 19141645)
113. hsa-mir-373 leads to RAD52 (PMID 19141645)
114. hsa-mir-203 leads to ABL1 (PMID 18538733)
115. eca-mir-34b (MIR34B) leads to CREB1 (PMID 19258499)
116. MIR145 leads to MYC (PMID 19202062)
117. RAD17:RFC1 complex leads to CHEK1
118. RB1:E2F1 complex leads to RB1 (PMID 19111245)
119. RB1:E2F1 complex leads to E2F1 (promoted by CDK2:CCNE2:CCNE1 complex; PMID 19111245)
120. RB1:E2F1 complex leads to [Senescence] (dashed line)
121. eca-mir-449a (MIR449A) leads to CDC25A (PMID 19833767)
122. eca-mir-449b (MIR449B) leads to CDC25A (PMID 19833767)
123. MIR16-1 (MIR16-2) leads to CCNE1 (PMID 18701644)
124. MIR16-1 (MIR16-2) leads to CCND1 (PMID 18701644)
125. CCND1 leads to MIR17/92a-1
126. MIR15A leads to CDC25A (PMID 18949056)
127. eca-mir-195 (MIR195) leads to CCND1 (PMID 18701644)
128. MIR21 leads to CDC25A (PMID 19826040)
129. eca-mir-424 (MIR424) leads to CCND1 (PMID 18701644)
130. MIR16-1 (MIR16-2) leads to CDC25A (PMID 19536137)
131. MIR16-1 (MIR16-2) leads to CCND3 (PMID 18701644)
132. MIR330 leads to E2F1 (PMID 19597470)
133. eca-mir-223 (MIR223) leads to E2F1 (PMID 20029046)
134. eca-mir-17 (MIR17) leads to E2F1 (PMID 15944709)
135. MIR20A leads to E2F1 (PMID 15944709, 17135249)
136. eca-mir-449a (MIR449A) leads to CDK6 (PMID 19833767)
137. eca-mir-29a (MIR29A) leads to CDK6 (PMID 20086245)
138. eca-mir-29b (MIR29B) leads to CDK6 (PMID 20086245)
139. eca-mir-29c (MIR29C) leads to CDK6 (PMID 20086245)

Genes and proteins (92): MIR29B, RAD51, APAF1, CCNB2, RAD52, RB1, GADD45B, CDKN1A, ABL1, ATR, MIR223, MIR222, CDK2, CCND3, GADD45A, CDKN1B, RAD17, RFC1, CHEK1, PIDD1, CCND1, BID, CASP9, GADD45G, MIR21, MIR29A, CCND2, PML, MIR424, NBN, CHEK2, FANCD2, CDK5, MIR449A, TLK2, METTL8, SFN, MIR15A, BRCA1, DDB2, PMAIP1, RPA2, MIR17, MDM2, FAS, MIR16-2, MIR181A-2, AKT1, CCNE2, RAD1, MIR330, MIR221, PRKDC, CASP8, CCNG1, BAX, CASP3, CDK6, ATM, SESN1, E2F1, CDK4, SMC1A, CYCS, MIR20A, TP53, MIR145, HUS1, MIR449B, CCNE1, CCNB3, BBC3, RAD50, MYC, MCM7, RRM2B, MIR421, MIR195, CDK1, CDC20B, CREB1, MRE11, CDC25C, ATRIP, RAD9A, LOC102150834, H2AX, MIR34B, CCNB1, MIR29C, MIR106B, CDC25A

Metabolites: Alkylating agents (CHEBI:22333), Estradiol (CHEBI:16469), Caffeine (Chemspider 2424), 7-hydroxystaurosporine (Chemspider 65225)

Linked pathways: Apoptosis; Cell Cycle; Senescence
Diagram labels: Caption:; microRNA; Text; DNA damage source; Change in the Cell condition; Activation; Inhibition; Different pathway; Gene product; Metabolite; Cell membrane; Mitochondrial membrane; miR polycistron; Pathway Link
Literature for components:
- AKT1: PMID 28339062
References:
- Galardi S et al. (2007) miR-221 and miR-222 expression affects the proliferation potential of human prostate carcinoma cell lines by targeting p27Kip1. J Biol Chem. PMID 17569667
- Brosh R et al. (2008) p53-Repressed miRNAs are involved with E2F in a feed-forward loop promoting proliferation. Mol Syst Biol. PMID 19034270
- Wong P et al. (2010) The miR-17-92 microRNA polycistron regulates MLL leukemia stem cell potential by modulating p21 expression. Cancer Res. PMID 20406979
- Lee KH et al. (2009) MicroRNA-330 acts as tumor suppressor and induces apoptosis of prostate cancer cells through E2F1-mediated suppression of Akt phosphorylation. Oncogene. PMID 19597470
- Cory S et al. (2003) The Bcl-2 family: roles in cell survival and oncogenesis. Oncogene. PMID 14634621
- Antoni L et al. (2007) CHK2 kinase: cancer susceptibility and cancer therapy - two sides of the same coin? Nat Rev Cancer. PMID 18004398
- Bueno MJ et al. (2008) Genetic and epigenetic silencing of microRNA-203 enhances ABL1 and BCR-ABL1 oncogene expression. Cancer Cell. PMID 18538733
- Gil J et al. (2006) Regulation of the INK4b-ARF-INK4a tumour suppressor locus: all for one or one for all. Nat Rev Mol Cell Biol. PMID 16921403
- Lahav G et al. (2004) Dynamics of the p53-Mdm2 feedback loop in individual cells. Nat Genet. PMID 14730303
- O'Donnell KA et al. (2005) c-Myc-regulated microRNAs modulate E2F1 expression. Nature. PMID 15944709
- Coller HA et al. (2007) "Myc'ed messages": myc induces transcription of E2F1 while inhibiting its translation via a microRNA polycistron. PLoS Genet. PMID 17784791
- Lâˆڑأ‰آ¬أکâˆڑأ‡آ¬أ¸âˆڑأ‡آ¬خ©âˆڑأ‰آ¬أکâˆڑأ‡آ¬أ¸âˆڑأ‡آ¬خ©âˆڑأ‰آ¬أ©âˆڑأ‡آ¬آ©brich M et al. (2007) The impact of a negligent G2/M checkpoint on genomic instability and cancer induction. Nat Rev Cancer. PMID 17943134
- Wang P et al. (2009) microRNA-21 negatively regulates Cdc25A and cell cycle progression in colon cancer cells. Cancer Res. PMID 19826040
- Chargari C et al. (2009) Concurrent hormone and radiation therapy in patients with breast cancer: what is the rationale? Lancet Oncol. PMID 19111245
- Pothof J et al. (2009) MicroRNA-mediated gene silencing modulates the UV-induced DNA-damage response. EMBO J. PMID 19536137
- Zhao JJ et al. (2010) microRNA expression profile and identification of miR-29 as a prognostic marker and pathogenetic factor by targeting CDK6 in mantle cell lymphoma. Blood. PMID 20086245
- Sparmann A et al. (2006) Polycomb silencers control cell fate, development and cancer. Nat Rev Cancer. PMID 17060944
- Sherr CJ et al. (2004) Living with or without cyclins and cyclin-dependent kinases. Genes Dev. PMID 15545627
- Reshmi SC et al. (2005) Chromosomal instability in oral cancer cells. J Dent Res. PMID 15668327
- Pigazzi M et al. (2009) miR-34b targets cyclic AMP-responsive element binding protein in acute myeloid leukemia. Cancer Res. PMID 19258499
- Fornari F et al. (2008) MiR-221 controls CDKN1C/p57 and CDKN1B/p27 expression in human hepatocellular carcinoma. Oncogene. PMID 18521080
- Yang X et al. (2009) miR-449a and miR-449b are direct transcriptional targets of E2F1 and negatively regulate pRb-E2F1 activity through a feedback loop by targeting CDK6 and CDC25A. Genes Dev. PMID 19833767
- Sengupta S et al. (2005) p53: traffic cop at the crossroads of DNA repair and recombination. Nat Rev Mol Cell Biol. PMID 15688066
- Strasser A (2005) The role of BH3-only proteins in the immune system. Nat Rev Immunol. PMID 15719025
- Toledo F et al. (2006) Regulating the p53 pathway: in vitro hypotheses, in vivo veritas. Nat Rev Cancer. PMID 17128209
- Lee SO et al. (2008) MicroRNA15a modulates expression of the cell-cycle regulator Cdc25A and affects hepatic cystogenesis in a rat model of polycystic kidney disease. J Clin Invest. PMID 18949056
- Pulikkan JA et al. (2010) Cell-cycle regulator E2F1 and microRNA-223 comprise an autoregulatory negative feedback loop in acute myeloid leukemia. Blood. PMID 20029046
- Lal A et al. (2009) miR-24-mediated downregulation of H2AX suppresses DNA repair in terminally differentiated blood cells. Nat Struct Mol Biol. PMID 19377482
- Liu Q et al. (2008) miR-16 family induces cell cycle arrest by regulating multiple cell cycle genes. Nucleic Acids Res. PMID 18701644
- Gong H et al. (2017) Current Issue Forthcoming Issue Special Issues Most Read Most Cited (Dimensions) Most Cited (CrossRef) Social Media Archive Information Online Submission Information for Authors Language Editing Information for Reviewers Editorial Policies Editorial Academy Join Editorial Academy Aims and Scope Abstracting and Indexing Bibliographic Information Information for Librarians Information for Advertisers Reprints and permissions Contact the Editor General Information About Spandidos Conferences Job Opportunities Contact Terms and Conditions p53/microRNA-374b/AKT1 regulates colorectal cancer cell apoptosis in response to DNA damage https://doi.org/10.3892/ijo.2017.3922. PMID 28339062
- Crosby ME et al. (2009) MicroRNA regulation of DNA repair gene expression in hypoxic stress. Cancer Res. PMID 19141645
- Wang W (2007) Emergence of a DNA-damage response network consisting of Fanconi anaemia and BRCA proteins. Nat Rev Genet. PMID 17768402
- Woods K et al. (2007) Direct regulation of an oncogenic micro-RNA cluster by E2F transcription factors. J Biol Chem. PMID 17135268
- Vousden KH et al. (2007) p53 in health and disease. Nat Rev Mol Cell Biol. PMID 17380161
- Sachdeva M et al. (2009) p53 represses c-Myc through induction of the tumor suppressor miR-145. Proc Natl Acad Sci U S A. PMID 19202062
- Sylvestre Y et al. (2007) An E2F/miR-20a autoregulatory feedback loop. J Biol Chem. PMID 17135249
- Cuesta R et al. (2009) miR-181a regulates cap-dependent translation of p27(kip1) mRNA in myeloid cells. Mol Cell Biol. PMID 19273599
- Ljungman M et al. (2004) Transcription - guarding the genome by sensing DNA damage. Nat Rev Cancer. PMID 15343279
- Zhou BB et al. (2004) Targeting the checkpoint kinases: chemosensitization versus chemoprotection. Nat Rev Cancer. PMID 14993903
- Hu H et al. (2010) ATM is down-regulated by N-Myc-regulated microRNA-421. Proc Natl Acad Sci U S A. PMID 20080624
- Boutros R et al. (2007) CDC25 phosphatases in cancer cells: key players? Good targets? Nat Rev Cancer. PMID 17568790
- Harrison JC et al. (2006) Surviving the breakup: the DNA damage checkpoint. Annu Rev Genet. PMID 16805667
- Sampson VB et al. (2007) MicroRNA let-7a down-regulates MYC and reverts MYC-induced growth in Burkitt lymphoma cells. Cancer Res. PMID 17942906
- Ohtsuka T et al. (2004) The negative role of cyclin G in ATM-dependent p53 activation. Oncogene. PMID 15077171
- . PMID 18212054
- Gramantieri L et al. (2008) MicroRNA involvement in hepatocellular carcinoma. J Cell Mol Med. PMID 19120703
- Cannell IG et al. (2010) p38 MAPK/MK2-mediated induction of miR-34c following DNA damage prevents Myc-dependent DNA replication. Proc Natl Acad Sci U S A. PMID 20212154
- Pagano M et al. (2004) Wagging the dogma; tissue-specific cell cycle control in the mouse embryo. Cell. PMID 15339658
- Kong YW et al. (2008) The mechanism of micro-RNA-mediated translation repression is determined by the promoter of the target gene. Proc Natl Acad Sci U S A. PMID 18579786